Cysteine biosynthesis in Maribius THAF1

Genome GCF_009363795.1 (Alphaproteobacteria); 6 of 8 orthologous groups present.

- MET3, Sulfate adenylyltransferase small subunit (COG2046; EC 2.7.7.4): FIU81_RS04300 (WP_124112046.1, 570 aa)
- CysC, Adenylylsulfate kinase (COG0529; EC 2.7.1.25): FIU81_RS04300 (WP_124112046.1, 570 aa)
- CysH, Phosphoadenylyl sulfate (PAPS) reductase (COG0175; EC 1.8.4.8): FIU81_RS05110 (WP_124112415.1, 250 aa)
- CysI, Sulfite reductase beta subunit (hemoprotein) (COG0155; EC 1.8.1.2): FIU81_RS05115 (WP_124112416.1, 555 aa), FIU81_RS15305 (WP_124110759.1, 344 aa)
- CysE, Serine acetyltransferase (COG1045; EC 2.3.1.30): FIU81_RS06110 (WP_124112679.1, 268 aa)
- CysK, Cysteine synthase (COG0031; EC 2.5.1.47): FIU81_RS10555 (WP_124112201.1, 344 aa)
Not found in this genome: CysN (COG2895), CysJ (COG0369)
